MapMan bin: Protein homeostasis > ubiquitin-proteasome system > ubiquitin-fold protein conjugation > UBQ conjugation (ubiquitylation) > polyubiquitination system > Ubc13-Uev1 conjugating E2 complex > component *(Uev1)
Species: Solanum tuberosum
Database: MapMan bin assignment (Mercator4 v7, UniTato)
Identifier: 19.2.2.1.4.1.2
Parent bin: Protein homeostasis > ubiquitin-proteasome system > ubiquitin-fold protein conjugation > UBQ conjugation (ubiquitylation) > polyubiquitination system > Ubc13-Uev1 conjugating E2 complex

Genes assigned to this bin (3):
- Soltu.DM.04G003350
- Soltu.DM.01G003250
- Soltu.DM.10G025250
